# Peroxisome - Moorella thermoacetica ATCC 39073
KEGG pathway mta04146
Organism: Moorella thermoacetica ATCC 39073 (Prokaryotes > Bacteria > Clostridia > Neomoorella)
Derived from the reference map by orthology, which does not show that the pathway is active here.
Class: Cellular Processes > Transport and catabolism

Genes:
  Moth_0503: AMP-dependent synthetase and ligase [K01897; EC 6.2.1.3]
  Moth_1916: Superoxide dismutase [K04564; EC 1.15.1.1]
